Thiamine metabolism in Drosophila willistoni
Subsystem of Path2Models BMID000000141541, a genome-scale metabolic model of Drosophila willistoni. It holds 6 reactions and 3 genes.
The model assigns no subsystems; reactions are grouped by the KEGG pathway of their KEGG reaction, so a group may be only a fragment of its pathway. Arrows are two-way because the pipeline did not curate directions.

1. ATP:thiamine-diphosphate phosphotransferase, EC 2.7.4.15, 2.7.6.2
   Thiamin triphosphate + ADP <-> ATP + Thiamine diphosphate  (intracellular)
   Genes: LOC6641836

2. Thiamin diphosphate phosphohydrolase, EC 3.6.1.15
   H2O + Thiamine diphosphate <-> H(+) + thiamine(1+) monophosphate(2-) + phosphate  (intracellular)
   Genes: LOC6645644

3. ATP:thiamin-phosphate phosphotransferase, EC 2.7.4.16
   ATP + thiamine(1+) monophosphate(2-) <-> ADP + Thiamine diphosphate  (intracellular)
   Genes: LOC6645644

4. ATP:thiamine diphosphotransferase, EC 2.7.6.2
   H(+) + AMP + Thiamine diphosphate <-> ATP + Thiamine  (intracellular)
   Genes: LOC6641836

5. Thiamin-triphosphate phosphohydrolase, EC 3.6.1.28
   Thiamin triphosphate + H2O <-> H(+) + Thiamine diphosphate + phosphate  (intracellular)
   Genes: LOC6641836

6. L-cysteine:[ThiI] sulfurtransferase, EC 2.8.1.7
   L-cysteine zwitterion + [Enzyme]-cysteine <-> L-alanine zwitterion + [Enzyme]-S-sulfanylcysteine  (intracellular)
   Genes: Nfs1

Genes: LOC6641836, LOC6645644, Nfs1